# Toll-like receptor signaling pathway - Liolophura japonica (common chiton)
KEGG pathway ljp04620
Organism: Liolophura japonica (common chiton) (Eukaryotes > Animals > other Protostomes > Mollusks)
The steps and any description are KEGG's general ones. This genome's genes are matched to them by orthology.
Only part of this genome's gene assignments is listed here.
Class: Organismal Systems > Immune system

Specific families of pattern recognition receptors are responsible for detecting microbial pathogens and generating innate immune responses. Toll-like receptors (TLRs) are membrane-bound receptors identified as homologs of Toll in Drosophila. Mammalian TLRs are expressed on innate immune cells, such as macrophages and dendritic cells, and respond to the membrane components of Gram-positive or Gram-negative bacteria. Pathogen recognition by TLRs provokes rapid activation of innate immunity by inducing production of proinflammatory cytokines and upregulation of costimulatory molecules. TLR signaling pathways are separated into two groups: a MyD88-dependent pathway that leads to the production of proinflammatory cytokines with quick activation of NF-{kappa}B and MAPK, and a MyD88-independent pathway associated with the induction of IFN-beta and IFN-inducible genes, and maturation of dendritic cells with slow activation of NF-{kappa}B and MAPK.

Interactions and regulation (reference wiring, genes placed by orthology):
135479508 [TLR2]/135479758 [TLR2] activates 135461677 [RAC1]/135479025 [RAC1] and the complex of 135464471 [MYD88] + 135482091 [TOLLIP].
135461677 [RAC1]/135479025 [RAC1] activates 135474665 [PIK3CA_B_D]/135470408 [PIK3R1_2_3].
135474665 [PIK3CA_B_D]/135470408 [PIK3R1_2_3] indirectly activates 135468460 [AKT].
135464471 [MYD88] activates 135475819 [FADD]/135478708 [FADD] and 135470265 [IRAK4].
135475819 [FADD]/135478708 [FADD] activates 135464628 [CASP8].
135480245 [TLR4] activates 135464471 [MYD88].
135462122 [MAP2K4]/135480078 [MAP2K7] phosphorylates 135466734 [JNK].
135466734 [JNK] phosphorylates 135470645 [JUN].
135473793 [MAP2K1] phosphorylates 135464236 [ERK]/135476623 [ERK].
135464236 [ERK]/135476623 [ERK] activates 135470645 [JUN].
135469746 [P38] activates 135470645 [JUN].

Genes:
135474665: phosphatidylinositol 4,5-bisphosphate 3-kinase catalytic subunit delta isoform-like [K00922; EC 2.7.1.153]
135475819: uncharacterized protein LOC135475819 [K02373]
135478708: FAS-associated death domain protein-like [K02373]
135470408: phosphoinositide-3-kinase regulatory subunit alpha/beta/delta [K02649]
135466906: TNF receptor-associated factor 3 [K03174]
135473793: mitogen-activated protein kinase kinase 1 [K04368; EC 2.7.12.2]
135464236: mitogen-activated protein kinase 1-like [K04371; EC 2.7.11.24]
135476623: mitogen-activated protein kinase 1-like [K04371; EC 2.7.11.24]
135461677: ras-related C3 botulinum toxin substrate 1 [K04392]
135479025: ras-related C3 botulinum toxin substrate 2-like [K04392]
135464628: uncharacterized protein LOC135464628 [K04398; EC 3.4.22.61]
135461984: TAK1-binding protein 1 [K04403]
135462122: mitogen-activated protein kinase kinase 4 [K04430; EC 2.7.12.2]
135480078: mitogen-activated protein kinase kinase 7 [K04431; EC 2.7.12.2]
135466734: mitogen-activated protein kinase 8/9/10 (c-Jun N-terminal kinase) [K04440; EC 2.7.11.24]
135469746: p38 MAP kinase [K04441; EC 2.7.11.24]
135470645: transcription factor AP-1 [K04448]
135468460: RAC serine/threonine-protein kinase [K04456; EC 2.7.11.1]
135467541: inhibitor of nuclear factor kappa-B kinase subunit alpha [K04467; EC 2.7.11.10]
135464471: myeloid differentiation primary response protein MyD88 [K04729]
135470265: interleukin-1 receptor-associated kinase 4 [K04733; EC 2.7.11.1]
135466446: NF-kappa-B inhibitor alpha [K04734]
135474969: toll-like receptor 3 [K05401]
135482091: toll-interacting protein A-like [K05402]
135475348: interferon regulatory factor 5 [K09446]
135479508: toll-like receptor 4 [K10159]
135479758: toll-like receptor 13 [K10159]
135480245: toll-like receptor 4 [K10160]
